Pyridoxal 5'-phosphate salvage in Streptomyces agglomeratus

Class: Cofactor metabolism. Proteins placed by automatic annotation (unreviewed entries).

Sub-pathway: pyridoxal 5'-phosphate from pyridoxine 5'-phosphate
Step 1 of 1: pyridoxal 5'-phosphate synthase (EC 1.4.3.5). Genes: pdxH (AS594_19615, A0A1E5PJK1)
  pyridoxine 5'-phosphate + O2 = pyridoxal 5'-phosphate + H2O2 [RHEA:15149]
  pyridoxamine 5'-phosphate + O2 + H2O = pyridoxal 5'-phosphate + H2O2 + NH4(+) [RHEA:15817]
